One subsystem of EMBL GEMs Streptomyces clavuligerus F613 1, a genome-scale metabolic model of Streptomyces clavuligerus F613 1: 41 reactions and 39 genes.
The model file names no subsystems; reactions are grouped by the subsystem or pathway that their identifiers have in BiGG, VMH, KEGG or MetaCyc, so a group may be only a fragment of its pathway.

1. Acetylornithine deacetylase, EC 3.5.1.16
   N2-Acetyl-L-ornithine + H2O => Acetate + Ornithine  (cytosol)
   Genes: CRV15_RS23725

2. Ornithine carbamoyltransferase, EC 2.1.3.3
   Carbamoyl phosphate + Ornithine <=> L-Citrulline + H+ + Phosphate  (cytosol)
   Genes: argF

3. Argininosuccinate synthase, EC 6.3.4.5
   L-Aspartate + ATP + L-Citrulline => AMP + N(omega)-(L-Arginino)succinate + H+ + Diphosphate  (cytosol)
   Genes: WP_003959791.1

4. Argininosuccinate lyase, EC 4.3.2.1
   N(omega)-(L-Arginino)succinate <=> L-Arginine + Fumarate  (cytosol)
   Genes: argH

5. Arginine decarboxylase, EC 4.1.1.19
   L-Arginine + H+ => Agmatine + CO2  (cytosol)
   Genes: CRV15_RS14995

6. Agmatinase, EC 3.5.3.11
   Agmatine + H2O => Putrescine + Urea  (cytosol)
   Genes: CRV15_RS27240 or speB

7. Putrescine Transaminase, EC 2.6.1.82
   2-Oxoglutarate + Putrescine => 4-Aminobutanal + L-Glutamate  (cytosol)
   Genes: CRV15_RS02365

8. Aminobutyraldehyde dehydrogenase, EC 1.2.1.3
   4-Aminobutanal + H2O + Nicotinamide adenine dinucleotide => 4-Aminobutanoate + 2 H+ + Nicotinamide adenine dinucleotide - reduced  (cytosol)
   Genes: CRV15_RS16335 or CRV15_RS05710 or WP_065757233.1

9. 4-aminobutyrate transaminase, EC 2.6.1.19
   4-Aminobutanoate + 2-Oxoglutarate => L-Glutamate + Succinic semialdehyde  (cytosol)
   Genes: lat or CRV15_RS15355 or gabT

10. N-acetylglutamate synthase, EC 2.3.1.1
   Acetyl-CoA + L-Glutamate => N-Acetyl-L-glutamate + Coenzyme A + H+  (cytosol)
   Genes: argJ or CRV15_RS16520 or WP_065757096.1

11. Acetylglutamate kinase, EC 2.7.2.8
   N-Acetyl-L-glutamate + ATP => N-Acetyl-L-glutamyl 5-phosphate + ADP  (cytosol)
   Genes: argB

12. N-acetyl-g-glutamyl-phosphate reductase, EC 1.2.1.38
   N-Acetyl-L-glutamate 5-semialdehyde + Nicotinamide adenine dinucleotide phosphate + Phosphate <=> N-Acetyl-L-glutamyl 5-phosphate + H+ + Nicotinamide adenine dinucleotide phosphate - reduced  (cytosol)
   Genes: argC

13. Acetylornithine transaminase, EC 2.6.1.11
   N2-Acetyl-L-ornithine + 2-Oxoglutarate <=> N-Acetyl-L-glutamate 5-semialdehyde + L-Glutamate  (cytosol)
   Genes: CRV15_RS24230 or CRV15_RS15355 or CRV15_RS02365

14. N-acetylornithine deacetylase
   N-Acetyl-L-glutamate 5-semialdehyde + H2O => Acetate + L-Glutamate 5-semialdehyde  (cytosol)
   Genes: CRV15_RS23725

15. L-glutamate 5-semialdehyde dehydratase (spontaneous)
   L-Glutamate 5-semialdehyde => 1-Pyrroline-5-carboxylate + H+ + H2O  (cytosol)
   Genes: none (spontaneous)

16. 1-pyrroline-5-carboxylate dehydrogenase, EC 1.5.1.12
   1-Pyrroline-5-carboxylate + 2 H2O + Nicotinamide adenine dinucleotide => L-Glutamate + H+ + Nicotinamide adenine dinucleotide - reduced  (cytosol)
   Genes: paaN or pruA

17. Glutamate 5-kinase, EC 2.7.2.11
   ATP + L-Glutamate => ADP + L-Glutamate 5-phosphate  (cytosol)
   Genes: WP_009996196.1

18. Glutamate-5-semialdehyde dehydrogenase, EC 1.2.1.41
   L-Glutamate 5-phosphate + H+ + Nicotinamide adenine dinucleotide phosphate - reduced => L-Glutamate 5-semialdehyde + Nicotinamide adenine dinucleotide phosphate + Phosphate  (cytosol)
   Genes: CRV15_RS19660

19. Glutamate 5 semialdehyde dehydrogenase, EC 1.2.1.41
   L-Glutamate 5-phosphate + H+ + Nicotinamide adenine dinucleotide - reduced => L-Glutamate 5-semialdehyde + Nicotinamide adenine dinucleotide + Phosphate  (cytosol)
   Genes: CRV15_RS19660

20. 2-keto-4-methylthiobutyrate transamination, EC 2.6.1.5, 2.6.1.57
   L-Glutamate + 2-keto-4-methylthiobutyrate => 2-Oxoglutarate + L-Methionine  (cytosol)
   Genes: CRV15_RS06540

21. Ornithine transaminase, EC 2.6.1.13
   2-Oxoglutarate + Ornithine => L-Glutamate + L-Glutamate 5-semialdehyde  (cytosol)
   Genes: rocD or CRV15_RS15355 or CRV15_RS02365

22. Pyrroline-5-carboxylate reductase, EC 1.5.1.2
   1-Pyrroline-5-carboxylate + 2 H+ + Nicotinamide adenine dinucleotide phosphate - reduced => Nicotinamide adenine dinucleotide phosphate + L-Proline  (cytosol)
   Genes: proC

23. Proline dehydrogenase, EC 1.5.99.8
   Flavin adenine dinucleotide oxidized + L-Proline => 1-Pyrroline-5-carboxylate + Flavin adenine dinucleotide reduced + H+  (cytosol)
   Genes: CRV15_RS06365

24. Pyrroline-5-carboxylate reductase(nadh), EC 1.5.99.8
   1-Pyrroline-5-carboxylate + 2 H+ + Nicotinamide adenine dinucleotide - reduced => Nicotinamide adenine dinucleotide + L-Proline  (cytosol)
   Genes: proC

25. Gamma-hydroxybutyrate dehydrogenase (NADH), EC 1.1.1.61
   H+ + Nicotinamide adenine dinucleotide - reduced + Succinic semialdehyde <=> Gamma-hydroxybutyrate + Nicotinamide adenine dinucleotide  (cytosol)
   Genes: CRV15_RS19065

26. Succinate-semialdehyde dehydrogenase (NAD), EC 1.2.1.24
   H2O + Nicotinamide adenine dinucleotide + Succinic semialdehyde => 2 H+ + Nicotinamide adenine dinucleotide - reduced + Succinate  (cytosol)
   Genes: CRV15_RS32890 or (CRV15_RS09920 and CRV15_RS26960)

27. Succinate-semialdehyde dehydrogenase (NADP), EC 1.2.1.79
   H2O + Nicotinamide adenine dinucleotide phosphate + Succinic semialdehyde => 2 H+ + Nicotinamide adenine dinucleotide phosphate - reduced + Succinate  (cytosol)
   Genes: CRV15_RS09920 or CRV15_RS26960 or CRV15_RS32890 or (CRV15_RS09920 and CRV15_RS26960)

28. Spermidine synthase, EC 2.5.1.16
   S-Adenosylmethioninamine + Putrescine => 5-Methylthioadenosine + H+ + Spermidine  (cytosol)
   Genes: CRV15_RS15225

29. 5  methylthioadenosine phosphorylase, EC 2.4.2.28
   5-Methylthioadenosine + Phosphate => Adenine + 5-Methylthio-5-deoxy-D-ribose 1-phosphate  (cytosol)
   Genes: CRV15_RS16845

30. 5-methylthioribose-1-phosphate isomerase, EC 5.3.1.23
   5-Methylthio-5-deoxy-D-ribose 1-phosphate <=> 5-Methylthio-5-deoxy-D-ribulose 1-phosphate  (cytosol)
   Genes: mtnA

31. 5-Methylthio-5-deoxy-D-ribulose 1-phosphate dehydratase, EC 4.2.1.109
   5-Methylthio-5-deoxy-D-ribulose 1-phosphate => H2O + 2,3-diketo-5-methylthio-1-phosphopentane  (cytosol)

32. 2,3-diketo-5-methylthio-1-phosphopentane degradation reaction
   3 H2O + 2 Nicotinamide adenine dinucleotide + 2,3-diketo-5-methylthio-1-phosphopentane => Formate + 4 H+ + 2 Nicotinamide adenine dinucleotide - reduced + Phosphate + 2-keto-4-methylthiobutyrate  (cytosol)

33. L Arginine pyruvate transaminase, EC 2.6.1.84
   L-Arginine + Pyruvate <=> L-Alanine + 2-Oxoarginine  (cytosol)

34. Oxoarginine decarboxylase, EC 4.1.1.75
   H+ + 2-Oxoarginine => CO2 + 4-Guanidinobutanal  (cytosol)

35. 4 Guanidinobutanoate, EC 1.2.1.54
   H2O + Nicotinamide adenine dinucleotide + 4-Guanidinobutanal => 2 H+ + Nicotinamide adenine dinucleotide - reduced + 4 Guanidinobutanoate  (cytosol)
   Genes: CRV15_RS20620

36. 4-Guanidinobutanoate amidinohydrolase, EC 3.5.3.7
   H2O + 4 Guanidinobutanoate => 4-Aminobutanoate + Urea  (cytosol)
   Genes: speB

37. Ornithine cyclodeaminase, EC 4.3.1.12
   Ornithine => Ammonium + L-Proline  (cytosol)
   Genes: CRV15_RS15000

38. Ornithine Decarboxylase, EC 4.1.1.17
   H+ + Ornithine => CO2 + Putrescine  (cytosol)
   Genes: CRV15_RS14995

39. Adenosylmethionine decarboxylase, EC 4.1.1.50
   S-Adenosyl-L-methionine + H+ => S-Adenosylmethioninamine + CO2  (cytosol)

40. Aminopeptidase (pro-gly)
   H2O + L-Prolinylglycine => Glycine + L-Proline  (cytosol)
   Genes: CRV15_RS21345

41. Carbamoyl-phosphate synthase (glutamine-hydrolysing), EC 6.3.5.5
   2 ATP + L-Glutamine + H2O + Bicarbonate => 2 ADP + Carbamoyl phosphate + L-Glutamate + 2 H+ + Phosphate  (cytosol)
   Genes: carA

Subsystem: Arginine and proline metabolism